Clusters of the STRING functional association network
Organism: Vreelandella aquamarina

Mixed, incl. Negative regulation of RNA metabolic process, and Major Facilitator Superfamily: SEO27948.1, SEO27970.1, SEO27996.1, SEO28018.1, SEO28041.1
Mixed, incl. Zinc/iron permease, and Thioredoxin-like fold: SEN13308.1, SEN13994.1, SEN14027.1, SEN14070.1, SEN14102.1, SEN77970.1, SEN80151.1, SEN80182.1, SEO26972.1, SEO27000.1, SEO27036.1, SEO27065.1, SEO27093.1, SEO27112.1, SEO27134.1
Mixed, incl. Zinc/iron permease, and Cytochrome C biogenesis protein, transmembrane domain: SEN13994.1, SEN14027.1, SEN14070.1, SEN14102.1, SEO26972.1
Mixed, incl. 1-Cys peroxiredoxin, and Heavy metal-associated domain, copper ion-binding: SEO27000.1, SEO27036.1, SEO27065.1, SEO27093.1, SEO27112.1, SEO27134.1
Mostly uncharacterized, incl. Major Facilitator Superfamily, and Cytolysis: SEN07948.1, SEN07978.1, SEN08022.1, SEN08061.1, SEN07531.1, SEN16832.1, SEN22227.1, SEN22259.1, SEN22291.1, SEN22329.1, SEN22359.1, SEN23342.1, SEN23366.1, SEN26500.1, SEN26533.1, SEN37898.1, SEN37932.1, mltF, SEN49499.1, SEN49527.1, SEN49556.1, SEN49584.1, SEN71710.1, SEN71723.1, SEN71750.1, SEN75803.1, SEN75861.1, SEN75887.1, SEN75915.1, SEN75930.1, SEN80545.1, SEN80583.1, SEN80601.1, SEN85474.1, SEN85506.1, SEN99113.1, SEO12838.1, SEO12865.1, SEO12887.1, SEO12909.1, SEO12936.1, SEO18690.1, SEO18716.1, SEO18766.1, SEO18791.1, SEO18817.1, SEO21996.1, SEO30730.1, SEO35343.1, SEO42676.1, SEO42711.1, SEO46648.1, SEO46683.1, SEO48238.1
Mostly uncharacterized, incl. Major Facilitator Superfamily, and Cytolysis: SEN07531.1, SEN16832.1, SEN22227.1, SEN22259.1, SEN22291.1, SEN22329.1, SEN22359.1, SEN23342.1, SEN23366.1, SEN26500.1, SEN26533.1, SEN37898.1, SEN37932.1, mltF, SEN49499.1, SEN49527.1, SEN49556.1, SEN49584.1, SEN71710.1, SEN71723.1, SEN71750.1, SEN75803.1, SEN75861.1, SEN75887.1, SEN75915.1, SEN75930.1, SEN85474.1, SEN85506.1, SEO18690.1, SEO18716.1, SEO18766.1, SEO18791.1, SEO18817.1, SEO21996.1, SEO30730.1, SEO35343.1, SEO42676.1, SEO42711.1, SEO46648.1, SEO46683.1, SEO48238.1
Mostly uncharacterized, incl. Cytolysis, and PepSY-associated TM region: SEN07531.1, SEN16832.1, SEN22227.1, SEN22259.1, SEN22291.1, SEN22329.1, SEN22359.1, SEN23342.1, SEN23366.1, SEN26500.1, SEN26533.1, SEN37898.1, SEN37932.1, mltF, SEN49499.1, SEN49527.1, SEN49556.1, SEN49584.1, SEN71710.1, SEN71723.1, SEN71750.1, SEN75803.1, SEN75861.1, SEN75887.1, SEN75915.1, SEN75930.1, SEN85474.1, SEN85506.1, SEO21996.1, SEO30730.1, SEO35343.1, SEO42676.1, SEO42711.1, SEO46648.1, SEO46683.1
Mostly uncharacterized, incl. Cytolysis, and Mechanosensitive ion channel YbiO: SEN07531.1, SEN22227.1, SEN22259.1, SEN22291.1, SEN22329.1, SEN22359.1, SEN49499.1, SEN49527.1, SEN49556.1, SEN49584.1, SEN71710.1, SEN71723.1, SEN71750.1, SEN75803.1, SEN75861.1, SEN75887.1, SEN75915.1, SEN75930.1, SEN85474.1, SEN85506.1, SEO21996.1, SEO30730.1, SEO35343.1, SEO42676.1, SEO42711.1
Mixed, incl. Mechanosensitive ion channel YbiO, and Dioxygenase activity: SEN22227.1, SEN22259.1, SEN22291.1, SEN22329.1, SEN22359.1, SEN71710.1, SEN71723.1, SEN71750.1, SEN75803.1, SEN75861.1, SEN75887.1, SEN75915.1, SEN75930.1
Mixed, incl. Vicinal oxygen chelate (VOC) domain, and Methyltransferase domain: SEN75803.1, SEN75861.1, SEN75887.1, SEN75915.1, SEN75930.1
Mixed, incl. Pirin, and Lipid phosphatase activity: SEN22227.1, SEN22259.1, SEN22291.1, SEN22329.1, SEN22359.1
Mixed, incl. Cytolysis, and Phosphate ion transport: SEN07531.1, SEN49499.1, SEN49527.1, SEN49556.1, SEN49584.1, SEN85474.1, SEN85506.1, SEO21996.1, SEO30730.1, SEO35343.1, SEO42676.1, SEO42711.1
Mixed, incl. PhoU domain, and Phasin: SEN07531.1, SEN85474.1, SEN85506.1, SEO21996.1, SEO30730.1
Mixed, incl. SNF2, N-terminal, and OmpA family: SEN91793.1, SEN91804.1, SEN91832.1, SEN91875.1, SEN91911.1
Mixed, incl. Protein of unknown function DUF488, and Cell wall macromolecule catabolic process: SEN16832.1, SEN26500.1, SEN26533.1, SEN37898.1, SEN37932.1, mltF
Mixed, incl. Aspartic peptidase, active site, and BCCT transporter family: SEO18690.1, SEO18716.1, SEO18766.1, SEO18791.1, SEO18817.1, SEO48238.1
Mixed, incl. Biological process involved in symbiotic interaction, and ArsC family: SEN07948.1, SEN07978.1, SEN08022.1, SEN08061.1, SEN80545.1, SEN80583.1, SEN80601.1, SEN99113.1, SEO12838.1, SEO12865.1, SEO12887.1, SEO12909.1, SEO12936.1
Mixed, incl. ArsC family, and ATPase inhibitor activity: SEN99113.1, SEO12838.1, SEO12865.1, SEO12909.1, SEO12936.1
Mostly uncharacterized, incl. Inorganic anion transmembrane transporter activity, and Universal stress protein family: SEN03177.1, SEN03207.1, SEN07461.1, SEN30154.1, SEN30198.1, SEN30238.1, SEN76075.1, SEN76106.1, SEN76124.1, SEN76159.1, crcB, SEN78171.1, SEN78013.1, SEN78053.1, SEN78088.1, crcB-2, SEN84838.1, SEN85097.1, SEN85606.1, SEN84694.1, SEN84728.1, SEN84767.1, SEN84801.1, mscL, SEN87251.1, SEN87276.1, SEN87291.1, SEN95851.1, SEN95883.1, SEN95936.1, SEO15236.1, SEO15278.1, SEO15319.1, SEO26944.1, SEO32042.1, SEO32206.1, SEO43161.1, SEO43189.1, SEO43209.1
Mostly uncharacterized, incl. Deglycase PfpI, and Virulence factor BrkB: SEN03177.1, SEN03207.1, SEN07461.1, SEN30154.1, SEN30198.1, SEN30238.1, SEN76075.1, SEN76106.1, SEN76124.1, SEN76159.1, SEN84838.1, SEN85606.1, SEN84694.1, SEN84728.1, SEN84767.1, SEN84801.1, SEO15236.1, SEO15278.1, SEO15319.1, SEO26944.1, SEO32042.1, SEO32206.1, SEO43161.1, SEO43189.1, SEO43209.1
Mostly uncharacterized, incl. Deglycase PfpI, and Virulence factor BrkB: SEN03177.1, SEN03207.1, SEN07461.1, SEN30154.1, SEN30198.1, SEN30238.1, SEN85606.1, SEO26944.1, SEO32042.1, SEO32206.1, SEO43161.1, SEO43189.1, SEO43209.1
Mixed, incl. Deglycase PfpI, and Proteolipid membrane potential modulator: SEN07461.1, SEN30154.1, SEN30198.1, SEN30238.1, SEO32206.1
Mixed, incl. Glucose/Sorbosone dehydrogenase, and Uncharacterised MFS-type transporter YbfB: SEN84838.1, SEN84694.1, SEN84728.1, SEN84767.1, SEN84801.1
Mixed, incl. Fluoride transmembrane transport, and Universal stress protein family: crcB, SEN78171.1, SEN78013.1, SEN78053.1, SEN78088.1, crcB-2, SEN85097.1, mscL, SEN87251.1, SEN87276.1, SEN87291.1, SEN95851.1, SEN95883.1, SEN95936.1
Mixed, incl. Peptidase S1C, and Sigma-70, region 4: SEN09734.1, SEN09768.1, SEN09797.1, SEN09819.1, SEN09850.1
Mixed, incl. Sulphate anion transporter, conserved site, and Methyltransferase type 11: SEN78013.1, SEN78053.1, SEN78088.1, SEN95851.1, SEN95883.1, SEN95936.1
Mostly uncharacterized, incl. DNA photolyase, and Bacterial microcompartment: SEN13337.1, SEN13373.1, SEN25948.1, SEN50996.1, SEN51078.1, SEN51121.1, SEN51191.1, SEN51231.1, aceK, SEN50957.1, SEN67724.1, SEN77928.1, SEN81480.1, SEN81513.1, SEN81541.1, SEN81574.1, SEN88488.1, SEO05825.1, SEO05844.1, SEO09619.1, SEO11701.1, SEO11715.1, SEO11741.1
Mixed, incl. DNA photolyase, and Bacterial microcompartment: SEN13337.1, SEN13373.1, SEN25948.1, SEN50996.1, SEN51078.1, SEN51121.1, SEN51191.1, SEN51231.1, aceK, SEN50957.1, SEN67724.1, SEN77928.1, SEN88488.1, SEO05825.1, SEO05844.1, SEO09619.1
Mixed, incl. DNA photolyase, and Bacterial microcompartment: SEN13337.1, SEN13373.1, SEN50996.1, SEN51078.1, SEN51121.1, SEN51191.1, SEN51231.1, aceK, SEN50957.1, SEO05825.1, SEO05844.1
Mixed, incl. DNA photolyase, and Zinc chaperone CobW-like, C-terminal: SEN13337.1, SEN13373.1, SEN50996.1, SEN50957.1, SEO05825.1, SEO05844.1
Bacterial microcompartment, and Protein phosphatase: SEN51078.1, SEN51121.1, SEN51191.1, SEN51231.1, aceK
Mixed, incl. RNA polymerase sigma-70 like, and Globin/Protoglobin: SEN25948.1, SEN67724.1, SEN77928.1, SEN88488.1, SEO09619.1
Mixed, incl. Aromatic amino acid transport, and ABC-transporter extension domain: SEN81480.1, SEN81513.1, SEN81541.1, SEN81574.1, SEO11701.1, SEO11715.1, SEO11741.1
Mixed, incl. Phosphate ion transport, and Sulfite exporter TauE/SafE: ppk, SEN52201.1, SEN52245.1, SEN52291.1, SEN55559.1, SEN55585.1, SEN85639.1, SEN85697.1, SEN85719.1, SEN85760.1, SEN85793.1, SEN87434.1, SEN87455.1, SEN87481.1, pstB, SEN87547.1, SEN98516.1, SEN98555.1, SEO14371.1, SEO24213.1, SEO24232.1, SEO25155.1, SEO25190.1, SEO25212.1, SEO25238.1, SEO25263.1, SEO25286.1, pstB-2, SEO29961.1, SEO29985.1, SEO30006.1, SEO43507.1, SEO43535.1, SEO43566.1, SEO49664.1
Mixed, incl. Phosphate ion transport, and Sulfite exporter TauE/SafE: ppk, SEN52201.1, SEN52245.1, SEN52291.1, SEN85639.1, SEN85697.1, SEN85719.1, SEN85760.1, SEN85793.1, SEN87434.1, SEN87455.1, SEN87481.1, pstB, SEN87547.1, SEN98516.1, SEN98555.1, SEO14371.1, SEO24213.1, SEO24232.1, SEO25155.1, SEO25190.1, SEO25212.1, SEO25238.1, SEO25263.1, SEO25286.1, pstB-2, SEO29961.1, SEO29985.1, SEO30006.1, SEO49664.1
Mixed, incl. Phosphate ion transport, and Ion transport domain: ppk, SEN85639.1, SEN85697.1, SEN85719.1, SEN85760.1, SEN85793.1, SEN87434.1, SEN87455.1, SEN87481.1, pstB, SEN87547.1, SEN98516.1, SEN98555.1, SEO24213.1, SEO24232.1, SEO25155.1, SEO25190.1, SEO25212.1, SEO25238.1, SEO25263.1, SEO25286.1, pstB-2
Mixed, incl. Phosphate ion transport, and Sulfite exporter TauE/SafE: ppk, SEN87434.1, SEN87455.1, SEN87481.1, pstB, SEN87547.1, SEN98516.1, SEN98555.1, SEO24213.1, SEO24232.1, SEO25155.1, SEO25190.1, SEO25212.1, SEO25238.1, SEO25263.1, SEO25286.1, pstB-2
Phosphate ion transport, and Phosphotransferase activity, phosphate group as acceptor: ppk, SEN87434.1, SEN87455.1, SEN87481.1, pstB, SEN87547.1, SEN98516.1, SEN98555.1, SEO25238.1, SEO25263.1, SEO25286.1, pstB-2
Phosphate ion transport: SEN87434.1, SEN87455.1, SEN87481.1, pstB, SEN87547.1
Sulfite exporter TauE/SafE, and Suppression of phagosomal maturation: SEO24213.1, SEO24232.1, SEO25155.1, SEO25190.1, SEO25212.1
